Dimethylallyl diphosphate biosynthesis in Schaalia canis

Class: Isoprenoid biosynthesis. Proteins placed by automatic annotation (unreviewed entries).

Sub-pathway: dimethylallyl diphosphate from (2E)-4-hydroxy-3-methylbutenyl diphosphate
Step 1 of 1: 4-hydroxy-3-methylbut-2-enyl diphosphate reductase (EC 1.17.7.4). Genes: ispH (EII11_04345, A0A3P1SGQ4)
  dimethylallyl diphosphate + 2 oxidized [2Fe-2S]-[ferredoxin] + H2O = (2E)-4-hydroxy-3-methylbut-2-enyl diphosphate + 2 reduced [2Fe-2S]-[ferredoxin] + 2 H(+) [RHEA:24825]
  isopentenyl diphosphate + 2 oxidized [2Fe-2S]-[ferredoxin] + H2O = (2E)-4-hydroxy-3-methylbut-2-enyl diphosphate + 2 reduced [2Fe-2S]-[ferredoxin] + 2 H(+) [RHEA:24488]

Sub-pathway: dimethylallyl diphosphate from isopentenyl diphosphate
Step 1 of 1: isopentenyl-diphosphate Delta-isomerase (EC 5.3.3.2). Genes: idi (EII11_06785, A0A3P1SFK1)
  isopentenyl diphosphate = dimethylallyl diphosphate [RHEA:23284]
